L-proline biosynthesis in Litoreibacter meonggei

Class: Amino-acid biosynthesis. Proteins placed by automatic annotation (unreviewed entries).

Sub-pathway: L-glutamate 5-semialdehyde from L-glutamate
Step 1 of 2: glutamate 5-kinase (EC 2.7.2.11). Genes: proB (BCF46_3974, A0A497UZ69)
  L-glutamate + ATP = L-glutamyl 5-phosphate + ADP [RHEA:14877]
Step 2 of 2: glutamate-5-semialdehyde dehydrogenase (EC 1.2.1.41). Genes: proA (BCF46_3975, A0A497VHH8)
  L-glutamate 5-semialdehyde + phosphate + NADP(+) = L-glutamyl 5-phosphate + NADPH + H(+) [RHEA:19541]

Sub-pathway: L-proline from L-glutamate 5-semialdehyde
Step 1 of 1: pyrroline-5-carboxylate reductase (EC 1.5.1.2). Genes: proC (BCF46_1571, A0A497WS50)
  L-proline + NADP(+) = (S)-1-pyrroline-5-carboxylate + NADPH + 2 H(+) [RHEA:14109]
  L-proline + NAD(+) = (S)-1-pyrroline-5-carboxylate + NADH + 2 H(+) [RHEA:14105]
